One subsystem of AGORA2 Coprococcus eutactus ERR1022477, a genome-scale metabolic model of Coprococcus eutactus ERR1022477, version 2.01: 9 reactions and 12 genes.

1. 4-amino-5-hydroxymethyl-2-methylpyrimidine synthetase
   5-amino-1-(5-phospho-D-ribosyl)imidazole + H2O => 4-Amino-5-hydroxymethyl-2-methylpyrimidine + glycolaldehyde + 0.5 O2 + phosphate  (cytosol)
   Genes: ERR1022477.contigs.RAST.CDS.1852

2. hydroxymethylpyrimidine kinase (ATP), EC 2.7.1.49
   4-Amino-5-hydroxymethyl-2-methylpyrimidine + ATP => 4-Amino-2-methyl-5-phosphomethylpyrimidine + ADP + H+  (cytosol)
   Genes: ERR1022477.contigs.RAST.CDS.2235

3. phosphomethylpyrimidine kinase, EC 2.7.4.7
   4-Amino-2-methyl-5-phosphomethylpyrimidine + ATP => 2-Methyl-4-amino-5-hydroxymethylpyrimidine diphosphate + ADP  (cytosol)
   Genes: ERR1022477.contigs.RAST.CDS.2235

4. thiamine-phosphate diphosphorylase, EC 2.5.1.3
   2-Methyl-4-amino-5-hydroxymethylpyrimidine diphosphate + 4-Methyl-5-(2-phosphoethyl)-thiazole + H+ => Diphosphate + Thiamin monophosphate  (cytosol)
   Genes: ERR1022477.contigs.RAST.CDS.2766 or ERR1022477.contigs.RAST.CDS.2236

5. thiamine-phosphate kinase, EC 2.7.4.16
   ATP + Thiamin monophosphate => ADP + Thiamine diphosphate  (cytosol)
   Genes: ERR1022477.contigs.RAST.CDS.1649

6. 4-amino-2-methyl-5-phosphomethylpyrimidine synthetase
   5-amino-1-(5-phospho-D-ribosyl)imidazole + H2O + NAD+ => 4-Amino-2-methyl-5-phosphomethylpyrimidine + 2 Formate + 3 H+ + NADH  (cytosol)

7. hydroxyethylthiazole kinase, EC 2.7.1.50
   4-Methyl-5-(2-hydroxyethyl)-thiazole + ATP => 4-Methyl-5-(2-phosphoethyl)-thiazole + ADP + H+  (cytosol)
   Genes: ERR1022477.contigs.RAST.CDS.2237

8. thiazole phosphate synthesis
   ATP + L-cysteine + 1-deoxy-D-xylulose 5-phosphate + L-tyrosine => 4-Hydroxy-benzyl alcohol + 4-Methyl-5-(2-phosphoethyl)-thiazole + L-alanine + AMP + CO2 + H2O + H+ + Diphosphate  (cytosol)
   Genes: (ERR1022477.contigs.RAST.CDS.2249 or ERR1022477.contigs.RAST.CDS.2514) and unknown gene and ERR1022477.contigs.RAST.CDS.488 and unknown gene and ERR1022477.contigs.RAST.CDS.487 and ERR1022477.contigs.RAST.CDS.2764

9. Thiamin Pyrophosphokinase (Ec 2.7.6.2)
   ATP + Thiamin => AMP + H+ + Thiamine diphosphate  (cytosol)
   Genes: ERR1022477.contigs.RAST.CDS.1975

Subsystem: Thiamine metabolism